A KEGG organism pathway
Organism: Mucinivorans hirudinis (Prokaryotes > Bacteria > Bacteroidota > Mucinivorans)
Genes are placed on KEGG's reference pathway by orthology. The organism may not use every step.

Genes
* BN938_2945: D-alanyl-D-alanine dipeptidase [K08641; EC 3.4.13.22]
* BN938_0252: D-alanine--D-alanine ligase [K01921; EC 6.3.2.4]
* BN938_2768: UDP-N-acetylmuramoylalanyl-D-glutamyl-2,6-diamin opimelate--D-alanyl-D-alanine ligase [K01798; EC 5.1.1.1, 6.3.2.10]
* BN938_3044: UDP-N-acetylmuramoylalanyl-D-glutamyl-2,6-diamin opimelate--D-alanyl-D-alanine ligase [K01929; EC 6.3.2.10]
* BN938_0846: Phospho-N-acetylmuramoyl-pentapeptide-transferas e [K01000; EC 2.7.8.13]
* BN938_2364: UDP-N-acetylglucosamine--N-acetylmuramyl-(pentap eptide) pyrophosphoryl-undecaprenol N-acetylglucosamine transferase [K02563; EC 2.4.1.227]

The pathway described above: Vancomycin resistance - Mucinivorans hirudinis
KEGG pathway rbc01502
Class: Human Diseases > Drug resistance: antimicrobial
